L-isoleucine biosynthesis in Chloroherpeton thalassium ATCC 35110

Class: Amino-acid biosynthesis. Proteins placed by automatic annotation (unreviewed entries).

Sub-pathway: 2-oxobutanoate from pyruvate
Step 1 of 3: (R)-citramalate synthase (EC 2.3.3.21). Genes: Ctha_1624 (B3QSN5)
  pyruvate + acetyl-CoA + H2O = (3R)-citramalate + CoA + H(+) [RHEA:19045]

Sub-pathway: L-isoleucine from 2-oxobutanoate
Step 1 of 4: acetolactate synthase (EC 2.2.1.6). Genes: Ctha_1630 (B3QSP1), Ctha_1631 (B3QSP2)
  2 pyruvate + H(+) = (2S)-2-acetolactate + CO2 [RHEA:25249]
Step 4 of 4: branched-chain-amino-acid transaminase (EC 2.6.1.42). Genes: ilvE (Ctha_0332, B3QU05)
  L-isoleucine + 2-oxoglutarate = (S)-3-methyl-2-oxopentanoate + L-glutamate [RHEA:24801]
  L-valine + 2-oxoglutarate = 3-methyl-2-oxobutanoate + L-glutamate [RHEA:24813]
  L-leucine + 2-oxoglutarate = 4-methyl-2-oxopentanoate + L-glutamate [RHEA:18321]
